Organism: Lolium perenne
Source: MapMan bin assignment (PLAZA 5.0)

Component (4):
V3.Lp_chr4_0G5614, V3.Lp_chr5_0G16178, V3.Lp_chr6_0G16196, V3.Lp_chr7_0.1G4112

Component (4):
V3.Lp_chr2_0G4278 V3.Lp_chr4_0G18850 V3.Lp_chr5_0G14126 V3.Lp_chr7_0.1G1916

MapMan bin: Vesicle trafficking > ER export trafficking > protein cargo receptor activities > P24 GPI-anchor protein cargo receptor complex
Identifier: 22.1.2.1
Parent bin: Vesicle trafficking > ER export trafficking > protein cargo receptor activities
Child terms with annotated genes: Vesicle trafficking > ER export trafficking > protein cargo receptor activities > P24 GPI-anchor protein cargo receptor complex > component p24-beta (4); Vesicle trafficking > ER export trafficking > protein cargo receptor activities > P24 GPI-anchor protein cargo receptor complex > component p24-delta (4)
